Organism: Canis lupus familiaris

Ligands in cell-cell communication lists:
- [this receptor]: listed by ConnectomeDB2025; inferred from the human pair; PMID 15153464

Receptor: SLAMF6